CMP-3-deoxy-D-manno-octulosonate biosynthesis in Thalassospira alkalitolerans

Class: Nucleotide-sugar biosynthesis. Proteins placed by automatic annotation (unreviewed entries).

Sub-pathway: CMP-3-deoxy-D-manno-octulosonate from 3-deoxy-D-manno-octulosonate and CTP
Step 1 of 1: 3-deoxy-manno-octulosonate cytidylyltransferase (EC 2.7.7.38). Genes: kdsB (TALK_05375, A0A1Y2LDZ7)
  3-deoxy-alpha-D-manno-oct-2-ulosonate + CTP = CMP-3-deoxy-beta-D-manno-octulosonate + diphosphate [RHEA:23448]
